Organism: Solanum tuberosum

Inferred computationally, by protein orthology, from the curated rice pathway; names of forms and residue numbers follow that pathway's proteins.

Steps (the source gives no order; links and order are inferred where one step's product is used by another):

(1) expression of MYB15 homolog
Outputs: LOC102588336
Location: nucleoplasm
Followed by: step 2

(2) expression of CBF1 homolog
Outputs: CBF1 homolog
Location: nucleoplasm
Inhibitors (-): LOC102588336
Where:
  CBF1 homolog = any of Homologues of CBF1 homolog, Homologues of DREB1C, Homologues of DREB1G
  Homologues of CBF1 homolog = any of CBF1 homolog (LOC102589795), CBF1 homolog (PGSC0003DMG400014311), CBF1 homolog (LOC102577439)
  Homologues of DREB1C = any of PGSC0003DMG400014311, LOC102577439, LOC102585416, LOC102589795, PGSC0003DMG400004255, LOC102585755, LOC102586090
  Homologues of DREB1G = any of DREB1G (PGSC0003DMG400040222), DREB1G (PGSC0003DMG400014311), DREB1G (LOC102577439), DREB1G (LOC102585416), DREB1G (LOC102589795), DREB1G (PGSC0003DMG400004255), DREB1G (LOC102585755), DREB1G (LOC102586090)
Followed by: step 3, step 4

(3) expression of ZAT10 homolog
Outputs: Homologues of ZAT10 homolog
Location: nucleoplasm
Inhibitors (-): CBF1 homolog
Where:
  Homologues of ZAT10 homolog = any of PGSC0003DMG400045547, PGSC0003DMG400002383, LOC102595830

(4) expression of RAP2-1 homolog
Outputs: Homologues of RAP2.1 homolog
Location: nucleoplasm
Positive regulators: CBF1 homolog
Where:
  Homologues of RAP2.1 homolog = any of LOC102594399, LOC102581911, LOC102589042

(5) expression of CTB1
Outputs: LOC102605810
Location: nucleoplasm

(6) expression of FR6
Outputs: LOC102600138
Location: nucleoplasm

Genes (17): LOC102577439, LOC102581911, LOC102585416, LOC102585755, LOC102586090, LOC102588336, LOC102589042, LOC102589795, LOC102594399, LOC102595830, LOC102600138, LOC102605810, PGSC0003DMG400002383, PGSC0003DMG400004255, PGSC0003DMG400014311, PGSC0003DMG400040222, PGSC0003DMG400045547

Pathway: Response to cold temperature
Plant Reactome R-STU-8879007; GO: response to cold (GO:0009409)

Part of: Responses to stimuli: abiotic stimuli and stresses